# Glycerolipid metabolism - Terribacillus sp. DMT04
KEGG pathway taid00561
Organism: Terribacillus sp. DMT04 (Prokaryotes > Bacteria > Bacilli > Terribacillus)
The steps and any description are KEGG's general ones. This genome's genes are matched to them by orthology.
Class: Metabolism > Lipid metabolism

Acylglycerol degradation (module M00098, partly present)
Step 1: Triacylglycerol => 1,2-Diacyl-sn-glycerol. Triacylglycerol + H2O <=> 1,2-Diacyl-sn-glycerol + Fatty acid (R02250, EC 3.1.1.3). Catalysed by triacylglycerol lipase: KS242_12310.
Step 2: 1,2-Diacyl-sn-glycerol => 1-Acylglycerol. 1,2-Diacyl-sn-glycerol + H2O <=> 1-Acylglycerol + Fatty acid (R02687, EC 3.1.1.3). Catalysed by triacylglycerol lipase: KS242_12310.
Step 3: 1-Acylglycerol => Glycerol. Reaction R01351. No gene is listed for this step.

Further reactions
- 1-Acyl-sn-glycerol 3-phosphate => Phosphatidate. Phosphatidate + CoA <=> 1-Acyl-sn-glycerol 3-phosphate + Acyl-CoA (R02241, EC 2.3.1.51). Catalysed by 1-acyl-sn-glycerol-3-phosphate acyltransferase: KS242_09565.
- UDP-glucose => UDP-6-sulfoquinovose. UDP-glucose + Sulfite <=> UDP-6-sulfoquinovose + H2O (R05775, EC 3.13.1.1). Catalysed by UDP-sulfoquinovose synthase: KS242_09085.
- Glycerol => sn-Glycerol 3-phosphate. ATP + Glycerol <=> ADP + sn-Glycerol 3-phosphate (R00847, EC 2.7.1.30). Catalysed by glycerol kinase: glpK (KS242_13055).
- Acyl phosphate + sn-Glycerol 3-phosphate => 1-Acyl-sn-glycerol 3-phosphate. Acyl phosphate + sn-Glycerol 3-phosphate <=> 1-Acyl-sn-glycerol 3-phosphate + Orthophosphate (R12241, EC 2.3.1.275). Catalysed by acyl phosphate:glycerol-3-phosphate acyltransferase: plsY (KS242_08600).
- 1,2-Diacyl-sn-glycerol => Phosphatidate. ATP + 1,2-Diacyl-sn-glycerol <=> ADP + Phosphatidate (R02240, EC 2.7.1.107). Catalysed by diacylglycerol kinase (ATP): KS242_10510; diacylglycerol kinase (ATP): KS242_04075.
- Diglucosyldiacylglycerol => Glycerophosphoglycoglycerolipid. Phosphatidylglycerol + Diglucosyldiacylglycerol <=> 1,2-Diacyl-sn-glycerol + Glycerophosphoglycoglycerolipid (R05081, EC 2.7.8.20). Catalysed by lipoteichoic acid synthase: KS242_04680, KS242_10270.
- Digalactosyl-diacylglycerol => 1,2-Diacyl-3-beta-D-galactosyl-sn-glycerol. Digalactosyl-diacylglycerol + H2O <=> 1,2-Diacyl-3-beta-D-galactosyl-sn-glycerol + D-Galactose (R04470, EC 3.2.1.22). Catalysed by alpha-galactosidase: KS242_15845.
- alpha-Kojibiosyldiacylglycerol => Glycerophosphoglycoglycerolipid. Phosphatidylglycerol + alpha-Kojibiosyldiacylglycerol <=> 1,2-Diacyl-sn-glycerol + Glycerophosphoglycoglycerolipid (R10849, EC 2.7.8.20). Catalysed by lipoteichoic acid synthase: KS242_04680, KS242_10270.
- Glycerol <=> Glycerone. Glycerol + NAD+ <=> Glycerone + NADH + H+ (R01034, EC 1.1.1.6). Catalysed by glycerol dehydrogenase: KS242_02440.
- Glycerone => Glycerone phosphate. ATP + Glycerone <=> ADP + Glycerone phosphate (R01011, EC 2.7.1.29). Catalysed by triose/dihydroxyacetone kinase / FAD-AMP lyase (cyclizing): dhaK (KS242_05045).
- D-Glyceraldehyde <=> D-Glycerate. D-Glyceraldehyde + NAD+ + H2O <=> D-Glycerate + NADH + H+ (R01752, EC 1.2.1.3). Catalysed by aldehyde dehydrogenase (NAD+): KS242_05160, KS242_15445.
- D-Glycerate => 2-Phospho-D-glycerate. D-Glycerate + ATP <=> 2-Phospho-D-glycerate + ADP (R08572, EC 2.7.1.165). Catalysed by glycerate 2-kinase: KS242_16130.
- Acyl-[acyl-carrier protein] => Acyl phosphate. Acyl-[acyl-carrier protein] + Orthophosphate <=> Acyl phosphate + Acyl-carrier protein (R12240, EC 2.3.1.274). Catalysed by phosphate acyltransferase: plsX (KS242_07820).
